Organism: Pyrobaculum aerophilum str. IM2. Proteins placed by automatic annotation (unreviewed entries).

Sub-pathway: isocitrate from oxaloacetate
Step 1 of 2: citrate synthase (unknown stereospecificity) (EC 2.3.3.16); citrate (Si)-synthase (EC 2.3.3.1). Genes: PAE1689 (Q8ZWP2)
  oxaloacetate + acetyl-CoA + H2O = citrate + CoA + H(+) [RHEA:16845]

Sub-pathway: succinate from succinyl-CoA (ligase route)
Step 1 of 1: succinate--CoA ligase (ADP-forming) (EC 6.2.1.5); succinate--CoA ligase (GDP-forming) (EC 6.2.1.4). Genes: sucD (PAE2313, Q8ZVF2)
  succinate + ATP + CoA = succinyl-CoA + ADP + phosphate [RHEA:17661]
  GTP + succinate + CoA = succinyl-CoA + GDP + phosphate [RHEA:22120]

Pathway: tricarboxylic acid cycle (carbohydrate metabolism) in Pyrobaculum aerophilum str. IM2.
